Biosynthesis of various plant secondary metabolites - Salinibacterium sp. dk2585
KEGG pathway sald00999
Organism: Salinibacterium sp. dk2585 (Prokaryotes > Bacteria > Actinomycetota > Salinibacterium)
Projected from a reference pathway through KEGG orthologs, so not all of it need apply to this organism.
Class: Metabolism > Biosynthesis of other secondary metabolites

Reactions:
* L-Methionine => S-Adenosyl-L-methionine. Orthophosphate + Diphosphate + S-Adenosyl-L-methionine <=> ATP + L-Methionine + H2O (R00177, EC 2.5.1.6). Catalysed by S-adenosylmethionine synthetase: FVA74_06490.
* cis-beta-D-Glucosyl-2-hydroxycinnamate => cis-2-Hydroxycinnamate. cis-beta-D-Glucosyl-2-hydroxycinnamate + H2O <=> cis-2-Hydroxycinnamate + D-Glucose (R04998, EC 3.2.1.21). Catalysed by beta-glucosidase: FVA74_13130, FVA74_03315.
